Organism: Homo sapiens

Predicted complexes listed under this subunit:
PPP1R3D, [this subunit] [hu.MAP, hu.MAP2]

Subunit: PPP1R3B